Styrene degradation - Tsukamurella sp. PLM1
KEGG pathway tsd00643
Organism: Tsukamurella sp. PLM1 (Prokaryotes > Bacteria > Actinomycetota > Tsukamurella)
Derived from the reference map by orthology, which does not show that the pathway is active here.
Class: Metabolism > Xenobiotics biodegradation and metabolism

[Reactions]
* Acrylamide => Acrylic acid. Acrylic acid + Ammonia <=> Acrylamide + H2O (R05551, EC 3.5.1.4). Catalysed by amidase: amiE_2 (MTP03_32830), amiE_1 (MTP03_04630), MTP03_06080.
* 2-Phenylacetamide => Phenylacetic acid. 2-Phenylacetamide + H2O <=> Phenylacetic acid + Ammonia (R02540, EC 3.5.1.4). Catalysed by amidase: amiE_2, amiE_1, MTP03_06080.
